Rubrobacter radiotolerans RSPS-4

Carbohydrate-active enzymes of this genome, by CAZy family (locus or protein name [GenBank protein]).
Taxonomy ID: 42256
Lineage: cellular organisms; Bacteria; Bacillati; Actinomycetota; Rubrobacteria; Rubrobacterales; Rubrobacteraceae; Rubrobacter
Glycoside Hydrolases (GH) in 24 proteins; GlycosylTransferases (GT) in 44 proteins; Carbohydrate Esterases (CE) in 1 proteins; Carbohydrate-Binding Modules (CBM) in 3 proteins

GH1
  RradSPS_1822 [AHY47105.1]
GH3
  RradSPS_1771 [AHY47054.1]
GH4
  RradSPS_1823 [AHY47106.1]
GH13
  RradSPS_0191 [AHY45474.1]
  RradSPS_0192 [AHY45475.1]
  RradSPS_0196 [AHY45479.1]
  RradSPS_1086 [AHY46369.1]
  RradSPS_1829 [AHY47112.1]
  RradSPS_0198 [AHY45481.1]
GH15
  RradSPS_1240 [AHY46523.1]
  RradSPS_2373 [AHY47656.1]
  RradSPS_0560 [AHY45843.1]
  RradSPS_2883 (fragment) [AHY48166.1]
GH23
  RradSPS_1801 [AHY47084.1]
GH31
  RradSPS_1885 [AHY47168.1]
GH63
  mannosylglycerate hydrolase (RradSPS_2892) [AFC76324.1]
  RradSPS_1613 [AHY46896.1]
GH65
  RradSPS_3038 [AHY48321.1]
GH73
  RradSPS_2332 [AHY47615.1]
GH77
  RradSPS_0087 [AHY45370.1]
GHnc
  RradSPS_2765 [AHY48048.1]
GT1
  RradSPS_0131 [AHY45414.1]
  RradSPS_2706 [AHY47989.1]
GT2
  RradSPS_0232 [AHY45515.1]
  RradSPS_0493 [AHY45776.1]
  RradSPS_0667 [AHY45950.1]
  RradSPS_0754 [AHY46037.1]
  RradSPS_0934 [AHY46217.1]
  RradSPS_1456 [AHY46739.1]
  RradSPS_2061 [AHY47344.1]
  RradSPS_2325 [AHY47608.1]
  RradSPS_2639 [AHY47922.1]
  RradSPS_0233 [AHY45516.1]
  RradSPS_1174 [AHY46457.1]
  RradSPS_1176 [AHY46459.1]
  RradSPS_2710 [AHY47993.1]
GT4
  RradSPS_0381 [AHY45664.1]
  RradSPS_0753 [AHY46036.1]
  RradSPS_0926 [AHY46209.1]
  RradSPS_1724 [AHY47007.1]
  RradSPS_1727 [AHY47010.1]
  RradSPS_2397 [AHY47680.1]
  RradSPS_2704 [AHY47987.1]
  RradSPS_2705 [AHY47988.1]
  RradSPS_0987 [AHY46270.1]
  RradSPS_1273 [AHY46556.1]
  RradSPS_1726 [AHY47009.1]
  RradSPS_2119 [AHY47402.1]
GT20
  RradSPS_0264 [AHY45547.1]
GT26
  RradSPS_2336 [AHY47619.1]
GT28
  RradSPS_1500 [AHY46783.1]
GT35
  RradSPS_0173 [AHY45456.1]
GT51
  RradSPS_0504 [AHY45787.1]
  RradSPS_1098 [AHY46381.1]
  RradSPS_1286 [AHY46569.1]
GT81
  RradSPS_0500 [AHY45783.1]
GT117
  RradSPS_0834 [AHY46117.1]
  RradSPS_0743 [AHY46026.1]
  RradSPS_0835 [AHY46118.1]
  RradSPS_1227 [AHY46510.1]
GT119
  RradSPS_1535 [AHY46818.1]
  RradSPS_1501 [AHY46784.1]
  RradSPS_0025 [AHY45308.1]
GTnc
  RradSPS_2337 [AHY47620.1]
  RradSPS_2128 [AHY47411.1]
CE9
  RradSPS_2219 [AHY47502.1]
CBM48+GH13
  RradSPS_0193 [AHY45476.1]
  RradSPS_0194 [AHY45477.1]
  RradSPS_0195 [AHY45478.1]